Cobalamin transport and metabolism - Oligella ureolytica
KEGG pathway oue04980
Organism: Oligella ureolytica (Prokaryotes > Bacteria > Betaproteobacteria > Oligella)
Projected from a reference pathway through KEGG orthologs, so not all of it need apply to this organism.
Class: Organismal Systems > Digestive system

[Interactions and regulation (reference wiring, genes placed by orthology)]
* I6G29_09275 [MMAB] activates Cob(II)alamin by binding.

[Genes]
* I6G29_09275: cob(I)yrinic acid a,c-diamide adenosyltransferase [K00798; EC 2.5.1.17]
* metH (I6G29_10030): methionine synthase [K00548; EC 2.1.1.13]
